Pathway: IgSF CAM signaling - Luidia clathrata (European starfish)
KEGG pathway arun04517
Organism: Luidia clathrata (European starfish) (Eukaryotes > Animals > other Deuterostomes > Echinoderms)
Projected from a reference pathway through KEGG orthologs, so not all of it need apply to this organism.

## Interactions and regulation (reference wiring, genes placed by orthology)
Key: -> activation, -| inhibition, => induced expression, =| repressed expression, --- binding, -+- dissociation, ..> indirect effect, -/- lost interaction, ... state change.
117303974 [NRCAM] --- 117303974 [NRCAM]
117303974 [NRCAM] -> 117303888 [PLXNA] group (117303888 [PLXNA], 117305117 [PLXNA], 117305213 [PLXNA], 117306761 [PLXNA], 117306850 [PLXNA], 117306935 [PLXNA], 117306936 [PLXNA], 117307309 [PLXNA], 117307311 [PLXNA], 117307314 [PLXNA], 117307328 [PLXNA]); 117303882 [ANK2]
117303882 [ANK2] --- 117287776 [SPTBN1_4_5]/117295595 [SPTBN1_4_5]/117303036 [SPTAN]
117304499 [PTK2] -> 117304450 [SRC]
117304450 [SRC] -> 117307353 [RHOA]
117307049 [CNTN2] --- 117303974 [NRCAM]
117292871 [NTN1] --- 117303944 [UNC5]
117303944 [UNC5] -> 117302253 [PTPN11]
117304450 [SRC] -> 117303944 [UNC5] (phosphorylation)
117304499 [PTK2] -> 117303944 [UNC5] (phosphorylation)
117298660 [NCK1] -> 117295278 [CDC42]/117302107 [CDC42]; 117292109 [RAC1]/117292110 [RAC1]/117298312 [RAC1]
117288789 [PLCG1] -> D-myo-Inositol 1,4,5-trisphosphate
117296330 [AF6] -> 117306896 [RAP1A]
117303712 [RAPGEF2] -> 117306896 [RAP1A]
117294708 [SLIT2] --- 117301478 [ROBO2]
117301478 [ROBO2] -> 117307207 [SRGAP]; 117303017 [ABL1]
117301478 [ROBO2] -| 117287993 [AKT]
117303017 [ABL1] -| 117291781 [CTNNB1] (phosphorylation)
117307207 [SRGAP] -| 117295278 [CDC42]/117302107 [CDC42]; 117307353 [RHOA]
117287993 [AKT] -| 117301274 [GSK3B] (phosphorylation)
117301274 [GSK3B] -| 117291781 [CTNNB1] (phosphorylation)
117301478 [ROBO2] -| 117298660 [NCK1]
117307207 [SRGAP] -| the complex of 117292299 [MYH9s] + 117294617 [MYL12] group (117294617 [MYL12], 117304435 [MYL9], 117288340 [MYL6], 117288435 [MYL6], 117288620 [MYL6])
117298660 [NCK1] -> 117298321 [PAK3]/117291527 [PAK5]
117298321 [PAK3]/117291527 [PAK5] -> 117292816 [ACTB_G1] group (117292816 [ACTB_G1], 117294836 [ACTB_G1], 117297495 [ACTB_G1], 117299946 [ACTB_G1], 117300366 [ACTB_G1], 117302193 [ACTB_G1], 117304709 [ACTB_G1])
117301425 [NPHS1] -> 117298660 [NCK1]
117307049 [CNTN2] --- 117307049 [CNTN2]
117307049 [CNTN2] -> 117304389 [EPB41L1_2_3]; 117305364 [KCNA2]
117304389 [EPB41L1_2_3] --- 117303036 [SPTAN]
117295278 [CDC42]/117302107 [CDC42] -> 117292265 [BAIAP2]
117292265 [BAIAP2] -> 117292816 [ACTB_G1] group (indirect effect)
117290241 [PXN] -| 117299426 [ARF6]
117299426 [ARF6] -> 117292109 [RAC1]/117292110 [RAC1]/117298312 [RAC1]
117297418 [PTPRF]/117297578 [PTPRF] --- 117297418 [PTPRF]/117297578 [PTPRF]
117297418 [PTPRF]/117297578 [PTPRF] -> 117304987 [PPFIA]; 117298289 [CASK]
117304987 [PPFIA] -> 117307149 [ERC1]; 117304368 [GRIP]
117307080 [LRFN5] --- 117297418 [PTPRF]/117297578 [PTPRF]
117303974 [NRCAM] --- 117307049 [CNTN2]
117287832 [CNTNAP2] -> 117307049 [CNTN2]
117301425 [NPHS1] --- 117301425 [NPHS1]; 117301805 [KIRREL]
117301805 [KIRREL] -> 117298660 [NCK1]; the complex of 117299831 [PARD3] + 117289240 [PARD6] + 117302198 [PRKCI]; 117298289 [CASK]
117301425 [NPHS1] -> the complex of 117299831 [PARD3] + 117289240 [PARD6] + 117302198 [PRKCI]
117301805 [KIRREL] --- 117301425 [NPHS1]; 117301805 [KIRREL]
117304051 [AIP1] -> 117292816 [ACTB_G1] group
117303169 [ARPC5] group (117303169 [ARPC5], 117306782 [ARPC4], 117290931 [ARPC3], 117293072 [ARPC1A_B], 117291439 [ACTR3], 117298531 [ACTR2], 117300149 [ARPC2]) -> 117292816 [ACTB_G1] group
117307353 [RHOA] group (117307353 [RHOA], 117292109 [RAC1], 117292110 [RAC1], 117298312 [RAC1]) -> 117304499 [PTK2]; 117290241 [PXN]; 117291258 [MYLK] (indirect effect)
117307353 [RHOA] group -> 117297013 [RDX]; 117290418 [ACTN1_4]
117290418 [ACTN1_4] --- 117292816 [ACTB_G1] group
117297013 [RDX] --- 117292816 [ACTB_G1] group
117292519 [PRKCA] -> 117306750 [P38]; 117303638 [JNK]; 117289998 [ERK] (indirect effect)
117294265 [DOK2] -> 117295787 [RASA1] (indirect effect)
117296330 [AF6] -> 117297451 [SSX2IP]; 117290418 [ACTN1_4]; 117299111 [VCL]; 117295278 [CDC42]/117302107 [CDC42]
117297451 [SSX2IP] -> 117292816 [ACTB_G1] group
117290418 [ACTN1_4] -> 117292816 [ACTB_G1] group
117295278 [CDC42]/117302107 [CDC42] -> 117295251 [IQGAP1] (indirect effect)
117306896 [RAP1A] -> 117295251 [IQGAP1] (indirect effect)
117299111 [VCL] -> 117292816 [ACTB_G1] group
117298289 [CASK] -> 117292816 [ACTB_G1] group (indirect effect)
117291224 [MPP6] -> 117292816 [ACTB_G1] group (indirect effect)
117288789 [PLCG1] -> Calcium cation (indirect effect)
117288789 [PLCG1] -> 117289998 [ERK] (indirect effect)
117304389 [EPB41L1_2_3] -> 117292816 [ACTB_G1] group (indirect effect)
117292464 [GRB2]/117292576 [GRB2]/117292622 [GRB2] -> 117297387 [PIK3R1_2_3]/117302233 [PIK3CA_B_D]/117302252 [PIK3CA_B_D] (indirect effect)
117297387 [PIK3R1_2_3]/117302233 [PIK3CA_B_D]/117302252 [PIK3CA_B_D] -> 117287993 [AKT] (indirect effect)
117302911 [VAV] -> 117288789 [PLCG1] (indirect effect)
117297387 [PIK3R1_2_3]/117302233 [PIK3CA_B_D]/117302252 [PIK3CA_B_D] -> 117292240 [PDPK1] (indirect effect)
117292240 [PDPK1] -> 117287993 [AKT] (indirect effect)

## Genes
117303974: neurofascin-like isoform X1 [K06756]
117307049: contactin-2-like isoform X1 [K06760]
117303882: ankyrin-2-like isoform X1 [K09255]
117303036: spectrin alpha chain, non-erythrocytic 1-like isoform X1 [K06114]
117287776: spectrin beta chain, non-erythrocytic 5-like [K06115]
117295595: spectrin beta chain-like [K06115]
117292816: actin-42A-like [K05692]
117294836: actin, muscle [K05692]
117297495: actin, cytoplasmic-like [K05692]
117299946: actin, cytoplasmic-like [K05692]
117300366: actin, cytoplasmic [K05692]
117302193: actin, cytoplasmic-like [K05692]
117304709: actin-5-like [K05692]
117303888: plexin A3-like [K06820]
117305117: plexin-B-like [K06820]
117305213: plexin-A4-like [K06820]
117306761: plexin-A2-like isoform X1 [K06820]
117306850: plexin-A4-like [K06820]
117306935: plexin-A4-like isoform X1 [K06820]
117306936: plexin-A4-like [K06820]
117307309: plexin-B-like [K06820]
117307311: plexin-B-like [K06820]
117307314: plexin-A4-like [K06820]
117307328: plexin-A4-like [K06820]
117296271: tubulin alpha-1 chain-like [K07374]
117296272: tubulin alpha-1C chain-like [K07374]
117296306: tubulin alpha-1 chain-like [K07374]
117296318: tubulin alpha-1C chain-like isoform X1 [K07374]
117296320: tubulin alpha chain-like [K07374]
117296321: tubulin alpha-1C chain-like [K07374]
117296322: tubulin alpha-1A chain [K07374]
117296323: tubulin alpha-1A chain-like [K07374]
117296324: tubulin alpha-1A chain [K07374]
117296327: tubulin alpha-1 chain-like isoform X1 [K07374]
117296329: tubulin alpha-2/alpha-4 chain-like [K07374]
117296412: tubulin alpha-1A chain-like [K07374]
117296518: tubulin alpha-1B chain-like [K07374]
117297011: tubulin alpha chain-like [K07374]
117297092: tubulin alpha-1 chain-like [K07374]
117297094: tubulin alpha-1A chain-like [K07374]
117297098: tubulin alpha-1 chain-like [K07374]
117303114: tubulin alpha chain, testis-specific isoform X1 [K07374]
117288929: tubulin beta chain [K07375]
117289480: tubulin beta chain-like [K07375]
117289675: tubulin beta-4B chain-like isoform X1 [K07375]
117289677: tubulin beta chain-like [K07375]
117299495: tubulin beta-4B chain-like [K07375]
117299496: tubulin beta chain-like [K07375]
117290835: muscle, skeletal receptor tyrosine protein kinase-like [K04362; EC 2.7.10.1]
117294893: fibroblast growth factor receptor-like isoform X1 [K04362; EC 2.7.10.1]
117301368: proto-oncogene tyrosine-protein kinase ROS-like isoform X1 [K04362; EC 2.7.10.1]
117301480: fibroblast growth factor receptor 1-like [K04362; EC 2.7.10.1]
117301536: proto-oncogene tyrosine-protein kinase receptor Ret-like [K04362; EC 2.7.10.1]
117301646: tyrosine kinase receptor Cad96Ca-like isoform X1 [K04362; EC 2.7.10.1]
117301660: tyrosine kinase receptor Cad96Ca-like isoform X1 [K04362; EC 2.7.10.1]
117304945: fibroblast growth factor receptor 1-like isoform X1 [K04362; EC 2.7.10.1]
117305077: fibroblast growth factor receptor 3-like [K04362; EC 2.7.10.1]
117305108: ephrin type-B receptor 3-like [K04362; EC 2.7.10.1]
117305207: fibroblast growth factor receptor 3-like [K04362; EC 2.7.10.1]
117305343: tyrosine kinase receptor Cad96Ca-like [K04362; EC 2.7.10.1]
117305799: tyrosine kinase receptor Cad96Ca-like [K04362; EC 2.7.10.1]
117305801: tyrosine kinase receptor Cad96Ca-like [K04362; EC 2.7.10.1]
117305802: tyrosine kinase receptor Cad96Ca-like [K04362; EC 2.7.10.1]
117306638: fibroblast growth factor receptor 2-like [K04362; EC 2.7.10.1]
117304389: band 4.1-like protein 3 isoform X1 [K23961]
117287832: neurexin-4-like [K07380]
117305364: potassium voltage-gated channel subfamily A member 2-like [K04875]
117290335: dynein light chain 2, cytoplasmic-like [K10418]
117290911: dynein light chain LC6, flagellar outer arm-like [K10418]
117290977: dynein light chain LC6, flagellar outer arm [K10418]
117291429: dynein light chain LC6, flagellar outer arm-like [K10418]
117291604: dynein light chain 2, cytoplasmic-like [K10418]
117292556: dynein light chain 1, cytoplasmic-like [K10418]
117293071: dynein light chain LC6, flagellar outer arm-like isoform X1 [K10418]
117300051: dynein light chain LC6, flagellar outer arm-like [K10418]
117292871: netrin-1-like [K06843]
117304499: focal adhesion kinase 1-like isoform X1 [K05725; EC 2.7.10.2]
117304450: tyrosine-protein kinase SRK3-like [K05704; EC 2.7.10.2]
117307353: ras-like GTP-binding protein RHO [K04513]
117298660: cytoplasmic protein NCK2-like isoform X1 [K07365]
117295278: cell division control protein 42 homolog [K04393]
117302107: cell division control protein 42 homolog [K04393]
117292109: ras-related C3 botulinum toxin substrate 1-like [K04392]
117292110: ras-related C3 botulinum toxin substrate 1 [K04392]
117298312: ras-related protein Rac1-like [K04392]
117288789: 1-phosphatidylinositol 4,5-bisphosphate phosphodiesterase gamma-1-like [K01116; EC 3.1.4.11]
117303944: netrin receptor UNC5C-like [K07521]
117302253: tyrosine-protein phosphatase non-receptor type 11-like isoform X1 [K07293; EC 3.1.3.48]
117294708: slit homolog 2 protein-like [K06839]
117301478: roundabout homolog 1-like isoform X1 [K06754]
117307207: SLIT-ROBO Rho GTPase-activating protein 1-like isoform X1 [K07526]
117303017: tyrosine-protein kinase ABL1-like [K06619; EC 2.7.10.2]
117287993: RAC-gamma serine/threonine-protein kinase-like isoform X1 [K04456; EC 2.7.11.1]
117301274: glycogen synthase kinase-3 beta-like isoform X1 [K03083; EC 2.7.11.26]
117291781: catenin beta-like [K02105]
117304790: CDK5 and ABL1 enzyme substrate 2-like isoform X1 [K28621]
117301425: nephrin-like [K24496]
117298321: serine/threonine-protein kinase PAK 3-like [K05733; EC 2.7.11.1]
117291527: serine/threonine-protein kinase PAK 4-like isoform X1 [K05736; EC 2.7.11.1]
117292299: myosin-10-like isoform X1 [K10352]
117304435: myosin regulatory light polypeptide 9-like [K12755]
117294617: myosin regulatory light chain 12B-like [K12757]
117288340: myosin-2 essential light chain-like [K12751]
117288435: myosin light chain 3, skeletal muscle isoform-like [K12751]
117288620: myosin light chain 3, skeletal muscle isoform-like [K12751]
117292265: brain-specific angiogenesis inhibitor 1-associated protein 2-like isoform X1 [K05627]
117290241: leupaxin-like isoform X1 [K05760]
117299426: ADP-ribosylation factor 6 [K07941]
117301805: kin of IRRE-like protein 3 [K25874]
117300964: short transient receptor potential channel 3-like isoform X1 [K04969]
117301858: short transient receptor potential channel 4-like [K04969]
117303380: transient receptor potential-gamma protein-like [K04969]
117303603: short transient receptor potential channel 6-like [K04969]
117304051: membrane-associated guanylate kinase, WW and PDZ domain-containing protein 1-like [K05629]
117298531: actin-related protein 2-B isoform X1 [K17260]
117291439: actin-related protein 3 [K18584]
117293072: actin-related protein 2/3 complex subunit 1A-like [K05757]
117300149: actin-related protein 2/3 complex subunit 2-like [K05758]
117290931: actin-related protein 2/3 complex subunit 3-A-like [K05756]
117306782: actin-related protein 2/3 complex subunit 4 [K05755]
117303169: actin-related protein 2/3 complex subunit 5-B-like [K05754]
117299831: partitioning defective 3 homolog isoform X1 [K04237]
117289240: partitioning defective 6 homolog beta-like [K06093]
117302198: protein kinase C iota type-like [K06069; EC 2.7.11.13]
117298289: peripheral plasma membrane protein CASK-like [K06103; EC 2.7.11.1]
117292519: protein kinase C-like isoform X1 [K02677; EC 2.7.11.13]
117306750: mitogen-activated protein kinase 14B-like [K04441; EC 2.7.11.24]
117303638: stress-activated protein kinase JNK-like [K04440; EC 2.7.11.24]
117289998: mitogen-activated protein kinase 1-like [K04371; EC 2.7.11.24]
117291258: myosin light chain kinase, smooth muscle-like [K00907; EC 2.7.11.18]
117297013: radixin-like [K05762]
117290418: alpha-actinin-1-like isoform X1 [K05699]
117294265: docking protein 2-like [K20234]
117295787: ras GTPase-activating protein 1-like [K04352]
117295272: tyrosine-protein kinase CSK-like [K05728; EC 2.7.10.4]
117295960: tyrosine-protein kinase CSK-like [K05728; EC 2.7.10.4]
117302233: phosphatidylinositol 4,5-bisphosphate 3-kinase catalytic subunit beta isoform-like [K00922; EC 2.7.1.153]
117302252: phosphatidylinositol 4,5-bisphosphate 3-kinase catalytic subunit alpha isoform-like [K00922; EC 2.7.1.153]
117297387: phosphatidylinositol 3-kinase regulatory subunit alpha-like isoform X1 [K02649]
117292464: protein enhancer of sevenless 2B-like isoform X1 [K04364]
117292576: growth factor receptor-bound protein 2-like [K04364]
117292622: growth factor receptor-bound protein 2-like [K04364]
117292240: 3-phosphoinositide-dependent protein kinase 1-like isoform X1 [K06276; EC 2.7.11.1]
117299995: integrin beta-PS-like [K06493]
117300026: integrin beta-1-B-like [K06493]
117299996: integrin alpha-9-like [K06483]
117300374: integrin alpha-9-like [K06483]
117300171: integrin beta-1-like isoform X1 [K05719]
117296330: afadin-like isoform X1 [K05702]
117303712: rap guanine nucleotide exchange factor 6-like isoform X1 [K08018]
117306896: ras-related protein Rap-1b-like [K04353]
117297702: multiple PDZ domain protein-like isoform X1 [K06095]
117297418: receptor-type tyrosine-protein phosphatase F-like [K05695; EC 3.1.3.48]
117297578: receptor-type tyrosine-protein phosphatase S-like isoform X1 [K05695; EC 3.1.3.48]
117307080: phospholipase A2 inhibitor-like [K16358]
117288493: cholinesterase 1-like [K07378]
117298635: neuroligin-3-like [K07378]
117304987: liprin-alpha-1-like isoform X1 [K26226]
117307149: ELKS/Rab6-interacting/CAST family member 1-like [K16072]
117304368: glutamate receptor-interacting protein 1-like isoform X1 [K20251]
117289117: protein MTSS 2-like [K20128]
117297451: afadin- and alpha-actinin-binding protein B-like [K06085]
117299111: vinculin-like isoform X1 [K05700]
117295251: ras GTPase-activating-like protein IQGAP1 isoform X1 [K16848]
117291224: MAGUK p55 subfamily member 6-like [K28619]
117302911: guanine nucleotide exchange factor VAV2-like isoform X1 [K05730]
117296124: dual specificity mitogen-activated protein kinase kinase 1-like [K04368; EC 2.7.12.2]
117292195: TNF receptor-associated factor 6-like [K03175; EC 2.3.2.27]
